Protoheme biosynthesis in Paracoccus homiensis

Class: Porphyrin-containing compound metabolism. Proteins placed by automatic annotation (unreviewed entries).

Sub-pathway: protoheme from protoporphyrin-IX
Step 1 of 1: protoporphyrin ferrochelatase (EC 4.98.1.1); coproporphyrin ferrochelatase (EC 4.99.1.9). Genes: hemH (SAMN04489858_105122, A0A1I0EFF9)
  heme b + 2 H(+) = protoporphyrin IX + Fe(2+) [RHEA:22584]
  Fe-coproporphyrin III + 2 H(+) = coproporphyrin III + Fe(2+) [RHEA:49572]
